KBase model GCF_001488575.1: Propanoate metabolism
Organism: Halobacterium hubeiense
3 reactions and 3 genes.
The model file names no subsystems; reactions are grouped by the subsystem or pathway that their identifiers have in BiGG, VMH, KEGG or MetaCyc, so a group may be only a fragment of its pathway.

- PPi + Propionyladenylate => ATP + Propionate in the cytosol. ATP:propanoate adenylyltransferase (EC 6.2.1.1, 6.2.1.17), encoded by acs and HHUB_RS13370 and HHUB_RS02450 and acs. KEGG R01354.
- ATP + CoA + Propionate <=> ADP + Phosphate + Propionyl-CoA in the cytosol. Propanoate:CoA ligase (ADP-forming) (EC 6.2.1.13), encoded by acs and HHUB_RS13370 and HHUB_RS02450 and acs. KEGG R00920.
- CoA + Propionyladenylate => AMP + H+ + Propionyl-CoA in the cytosol. Propionyladenylate:CoA propionyltransferase (EC 6.2.1.1, 6.2.1.17), encoded by acs and HHUB_RS13370 and HHUB_RS02450 and acs. KEGG R00926.